Histidine metabolism in Alcaligenes sp. CHO6
Subsystem of Alcaligenes sp. CHO6 (Dengtongchu/Genome-metabolic-model), a genome-scale metabolic model of Alcaligenes sp. CHO6. It holds 16 reactions and 21 genes.
The model file names no subsystems; reactions are grouped by the subsystem or pathway that their identifiers have in BiGG, VMH, KEGG or MetaCyc, so a group may be only a fragment of its pathway.

1. Phosphoribosylpyrophosphate synthetase (PRPPS), EC 2.7.6.1
   ATP + Alpha-D-Ribose 5-phosphate <-> AMP + H+ + 5-Phospho-alpha-D-ribose 1-diphosphate  (cytosol)
   Genes: WP_003803813.1

2. ATP phosphoribosyltransferase (ATPPRT), EC 2.4.2.17
   ATP + 5-Phospho-alpha-D-ribose 1-diphosphate -> Diphosphate + 1-(5-Phosphoribosyl)-ATP  (cytosol)
   Genes: WP_003805418.1 or (WP_003805418.1 and WP_059318850.1)

3. Phosphoribosyl-ATP pyrophosphatase (PRATPP), EC 3.6.1.31
   H2O + 1-(5-Phosphoribosyl)-ATP -> H+ + Diphosphate + 1-(5-Phosphoribosyl)-AMP  (cytosol)
   Genes: WP_003801308.1 or WP_003805405.1 or WP_003805407.1

4. Phosphoribosyl-AMP cyclohydrolase (PRAMPC), EC 3.5.4.19
   H2O + 1-(5-Phosphoribosyl)-AMP -> 1-(5-Phosphoribosyl)-5-[(5-phosphoribosylamino)methylideneamino]imidazole-4-carboxamide  (cytosol)
   Genes: WP_003801308.1 or WP_003805407.1

5. 1-(5-phosphoribosyl)-5-[(5-phosphoribosylamino)methylideneamino)imidazole-4-carboxamide isomerase (PRMICI), EC 5.3.1.16
   1-(5-Phosphoribosyl)-5-[(5-phosphoribosylamino)methylideneamino]imidazole-4-carboxamide <-> 5-[(5-phospho-1-deoxyribulos-1-ylamino)methylideneamino]-1-(5-phosphoribosyl)imidazole-4-carboxamide  (cytosol)
   Genes: WP_003805410.1

6. Imidazole-glycerol-3-phosphate synthase (IG3PS), EC 2.4.2.-, 4.1.3.-
   L-Glutamine + 5-[(5-phospho-1-deoxyribulos-1-ylamino)methylideneamino]-1-(5-phosphoribosyl)imidazole-4-carboxamide -> 5-Amino-1-(5-Phospho-D-ribosyl)imidazole-4-carboxamide + D-erythro-1-(Imidazol-4-yl)glycerol 3-phosphate + L-Glutamate + H+  (cytosol)
   Genes: WP_003805408.1 or WP_003805413.1 or WP_219235204.1 or WP_336579954.1 or (WP_003805408.1 and WP_003805413.1) or (WP_003805408.1 and WP_336579954.1)

7. Imidazoleglycerol-phosphate dehydratase (IGPDH), EC 4.2.1.19
   D-erythro-1-(Imidazol-4-yl)glycerol 3-phosphate -> H2O + 3-(Imidazol-4-yl)-2-oxopropyl phosphate  (cytosol)
   Genes: WP_003805414.1

8. Histidinol-phosphate transaminase (HSTPT), EC 2.6.1.9
   L-Glutamate + 3-(Imidazol-4-yl)-2-oxopropyl phosphate -> 2-Oxoglutarate + L-Histidinol phosphate  (cytosol)
   Genes: WP_059318849.1

9. Histidinol-phosphatase (HISTP), EC 3.1.3.15
   H2O + L-Histidinol phosphate -> L-Histidinol + Phosphate  (cytosol)
   Genes: WP_003803481.1

10. Histidinol dehydrogenase, cytosol (HDH), EC 1.1.1.23
   H2O + L-Histidinol + 2 NAD+ -> 3 H+ + L-Histidine + 2 NADH  (cytosol)
   Genes: WP_003805416.1

11. Histidase r (HISDr), EC 4.3.1.3
   L-Histidine -> Ammonium + Urocanate  (cytosol)
   Genes: WP_336579993.1

12. Urocanase (URCN), EC 4.2.1.49
   H2O + Urocanate -> 4-Imidazolone-5-propanoate  (cytosol)
   Genes: WP_336579994.1

13. Imidazolonepropionase (IZPN), EC 3.5.2.7
   4-Imidazolone-5-propanoate + H2O -> N-Formimidoyl-L-glutamate  (cytosol)
   Genes: WP_003805202.1 or WP_336579860.1

14. N formimino L glutamate inimohydrolase (FORGLUIH2)
   N-Formimidoyl-L-glutamate + H2O + H+ -> N-Formyl-L-glutamate + Ammonium  (cytosol)
   Genes: WP_336579992.1

15. N Formyl L glutamate amidohydrolase (NFORGLUAH2)
   N-Formyl-L-glutamate + H2O -> Formate + L-Glutamate + H+  (cytosol)
   Genes: WP_059318122.1

16. Histidinol dehydrogenase (HISTD), EC 1.1.1.23
   H2O + L-Histidinol + 2 NAD+ -> 3 H+ + L-Histidine + 2 NADH  (cytosol)
   Genes: WP_003805416.1

Genes: WP_003805418.1, WP_059318850.1, WP_336579992.1, WP_003805416.1, WP_336579993.1, WP_003803481.1, WP_059318849.1, WP_003805408.1, WP_003805413.1, WP_219235204.1, WP_336579954.1, WP_003805414.1, WP_003805202.1, WP_336579860.1, WP_059318122.1, WP_003801308.1, WP_003805407.1, WP_003805405.1, WP_003805410.1, WP_003803813.1, WP_336579994.1